EMBL GEMs Mariprofundus micogutta ET2: Purine and Pyrimidine Biosynthesis
Organism: Mariprofundus micogutta ET2
21 reactions and 22 genes.
The model file names no subsystems; reactions are grouped by the subsystem or pathway that their identifiers have in BiGG, VMH, KEGG or MetaCyc, so a group may be only a fragment of its pathway.

1. Adenylosuccinate synthase, EC 6.3.4.4
   L-Aspartate + GTP + IMP -> N6-(1,2-Dicarboxyethyl)-AMP + GDP + 2 H+ + Phosphate  (cytosol)
   Genes: WP_072659592.1

2. Adenylsuccinate lyase, EC 4.3.2.2
   N6-(1,2-Dicarboxyethyl)-AMP <-> AMP + Fumarate  (cytosol)
   Genes: WP_072659058.1

3. Adenylosuccinate lyase, EC 4.3.2.2
   (S)-2-[5-Amino-1-(5-phospho-D-ribosyl)imidazole-4-carboxamido]succinate <-> 5-Amino-1-(5-Phospho-D-ribosyl)imidazole-4-carboxamide + Fumarate  (cytosol)
   Genes: WP_072659058.1

4. Phosphoribosylaminoimidazolecarboxamide formyltransferase, EC 2.1.2.3
   10-Formyltetrahydrofolate + 5-Amino-1-(5-Phospho-D-ribosyl)imidazole-4-carboxamide <-> 5-Formamido-1-(5-phospho-D-ribosyl)imidazole-4-carboxamide + 5,6,7,8-Tetrahydrofolate  (cytosol)
   Genes: WP_072659534.1

5. IMP cyclohydrolase, EC 3.5.4.10
   H2O + IMP <-> 5-Formamido-1-(5-phospho-D-ribosyl)imidazole-4-carboxamide  (cytosol)
   Genes: WP_072659534.1

6. Phosphoribosylglycinamide formyltransferase, EC 2.1.2.2
   10-Formyltetrahydrofolate + N1-(5-Phospho-D-ribosyl)glycinamide <-> N2-Formyl-N1-(5-phospho-D-ribosyl)glycinamide + H+ + 5,6,7,8-Tetrahydrofolate  (cytosol)
   Genes: WP_072660334.1

7. Phosphoribosylformylglycinamidine synthase, EC 6.3.5.3
   ATP + N2-Formyl-N1-(5-phospho-D-ribosyl)glycinamide + L-Glutamine + H2O -> ADP + 2-(Formamido)-N1-(5-phospho-D-ribosyl)acetamidine + L-Glutamate + H+ + Phosphate  (cytosol)
   Genes: WP_072660506.1

8. Phosphoribosylaminoimidazole synthase, EC 6.3.3.1
   ATP + 2-(Formamido)-N1-(5-phospho-D-ribosyl)acetamidine -> ADP + 5-amino-1-(5-phospho-D-ribosyl)imidazole + 2 H+ + Phosphate  (cytosol)
   Genes: WP_072660335.1

9. Aspartate carbamoyltransferase, EC 2.1.3.2
   L-Aspartate + Carbamoyl phosphate -> N-Carbamoyl-L-aspartate + H+ + Phosphate  (cytosol)
   Genes: WP_072659497.1

10. Dihydroorotase, EC 3.5.2.3
   (S)-Dihydroorotate + H2O <-> N-Carbamoyl-L-aspartate + H+  (cytosol)
   Genes: WP_072659496.1

11. CTP synthase (glutamine), EC 6.3.4.2
   ATP + L-Glutamine + H2O + UTP -> ADP + CTP + L-Glutamate + 2 H+ + Phosphate  (cytosol)
   Genes: WP_072660505.1

12. Dihydroorotic acid (menaquinone-8)
   (S)-Dihydroorotate + Menaquinone 8 -> Menaquinol 8 + Orotate  (cytosol)
   Genes: WP_072658419.1 and WP_072659495.1

13. Orotate phosphoribosyltransferase, EC 2.4.2.10
   Orotidine 5'-phosphate + Diphosphate <-> Orotate + 5-Phospho-alpha-D-ribose 1-diphosphate  (cytosol)
   Genes: WP_072660020.1

14. Glutamine phosphoribosyldiphosphate amidotransferase, EC 2.4.2.14
   L-Glutamine + H2O + 5-Phospho-alpha-D-ribose 1-diphosphate -> L-Glutamate + Diphosphate + 5-Phospho-beta-D-ribosylamine  (cytosol)
   Genes: WP_072658463.1

15. Phosphoribosylglycinamide synthase, EC 6.3.4.13
   ATP + Glycine + 5-Phospho-beta-D-ribosylamine <-> ADP + N1-(5-Phospho-D-ribosyl)glycinamide + H+ + Phosphate  (cytosol)
   Genes: WP_072659538.1

16. GAR transformylase-T, EC 2.1.2.-
   ATP + Formate + N1-(5-Phospho-D-ribosyl)glycinamide -> ADP + N2-Formyl-N1-(5-phospho-D-ribosyl)glycinamide + H+ + Phosphate  (cytosol)
   Genes: WP_072658523.1

17. IMP dehydrogenase, EC 1.1.1.205
   H2O + IMP + NAD+ -> H+ + NADH + Xanthosine 5'-phosphate  (cytosol)
   Genes: WP_072658434.1 or WP_072659042.1 or WP_072659535.1

18. GMP synthase, EC 6.3.5.2
   ATP + Ammonium + Xanthosine 5'-phosphate -> AMP + GMP + 2 H+ + Diphosphate  (cytosol)
   Genes: WP_072658717.1

19. GMP synthase, EC 6.3.5.2
   ATP + L-Glutamine + H2O + Xanthosine 5'-phosphate -> AMP + L-Glutamate + GMP + 2 H+ + Diphosphate  (cytosol)
   Genes: WP_072658717.1 or WP_072659043.1

20. Orotidine-5'-phosphate decarboxylase, EC 4.1.1.23
   H+ + Orotidine 5'-phosphate -> CO2 + UMP  (cytosol)
   Genes: WP_072659140.1

21. Phosphoribosylaminoimidazolesuccinocarboxamide synthase, EC 6.3.2.6
   5-amino-1-(5-phospho-D-ribosyl)imidazole-4-carboxylate + L-Aspartate + ATP -> (S)-2-[5-Amino-1-(5-phospho-D-ribosyl)imidazole-4-carboxamido]succinate + ADP + H+ + Phosphate  (cytosol)
   Genes: WP_072659427.1

Genes: WP_072659058.1, WP_072659592.1, WP_072659534.1, WP_072659497.1, WP_072660505.1, WP_072658419.1, WP_072659495.1, WP_072659496.1, WP_072660334.1, WP_072658523.1, WP_072658463.1, WP_072658717.1, WP_072659043.1, WP_072658434.1, WP_072659042.1, WP_072659535.1, WP_072659140.1, WP_072660020.1, WP_072659538.1, WP_072660335.1, WP_072659427.1, WP_072660506.1